# Protein homeostasis > ubiquitin-proteasome system > membrane-associated protein degradation > ER-associated protein degradation (ERAD) > delivery to proteasome

Organism: Prasinoderma coloniale
Source: MapMan bin assignment (PLAZA 5.0)

Protein homeostasis > ubiquitin-proteasome system > membrane-associated protein degradation > ER-associated protein degradation (ERAD) > delivery to proteasome > ubiquitin shuttling factor (RAD23) (1):
- PRCOL_00001791

Protein homeostasis > ubiquitin-proteasome system > membrane-associated protein degradation > ER-associated protein degradation (ERAD) > delivery to proteasome > ubiquitin shuttling factor (DDI1) (1):
PRCOL_00000426

Protein homeostasis > ubiquitin-proteasome system > membrane-associated protein degradation > ER-associated protein degradation (ERAD) > delivery to proteasome > ubiquitin shuttling factor (DSK2) (1):
- PRCOL_00001915

Identifier: 19.2.4.2.4
Parent bin: Protein homeostasis > ubiquitin-proteasome system > membrane-associated protein degradation > ER-associated protein degradation (ERAD)
Child terms with annotated genes: Protein homeostasis > ubiquitin-proteasome system > membrane-associated protein degradation > ER-associated protein degradation (ERAD) > delivery to proteasome > ubiquitin shuttling factor (RAD23) (1); Protein homeostasis > ubiquitin-proteasome system > membrane-associated protein degradation > ER-associated protein degradation (ERAD) > delivery to proteasome > ubiquitin shuttling factor (DDI1) (1); Protein homeostasis > ubiquitin-proteasome system > membrane-associated protein degradation > ER-associated protein degradation (ERAD) > delivery to proteasome > ubiquitin shuttling factor (DSK2) (1)
